MapMan bin: Lipid metabolism > fatty acid biosynthesis > plastidial fatty acid synthase (ptFAS) system > ketoacyl-ACP synthase (ptKAS) activities
Species: Sequoiadendron giganteum
Database: MapMan bin assignment (PLAZA 5.0)
Identifier: 5.1.4.2
Parent bin: Lipid metabolism > fatty acid biosynthesis > plastidial fatty acid synthase (ptFAS) system
Child terms with annotated genes: Lipid metabolism > fatty acid biosynthesis > plastidial fatty acid synthase (ptFAS) system > ketoacyl-ACP synthase (ptKAS) activities > ketoacyl-ACP synthase I (2); Lipid metabolism > fatty acid biosynthesis > plastidial fatty acid synthase (ptFAS) system > ketoacyl-ACP synthase (ptKAS) activities > ketoacyl-ACP synthase II (3)

Lipid metabolism > fatty acid biosynthesis > plastidial fatty acid synthase (ptFAS) system > ketoacyl-ACP synthase (ptKAS) activities > ketoacyl-ACP synthase I (2):
SEGI_25553 SEGI_32642

Lipid metabolism > fatty acid biosynthesis > plastidial fatty acid synthase (ptFAS) system > ketoacyl-ACP synthase (ptKAS) activities > ketoacyl-ACP synthase II (3):
SEGI_13864, SEGI_17764, SEGI_36236
